Glycogen biosynthesis in Bemisia tabaci

Class: Glycan biosynthesis. Proteins placed by automatic annotation (unreviewed entries).

Member: UTP--glucose-1-phosphate uridylyltransferase (EC 2.7.7.9). Genes: A0A7S5LK73
  alpha-D-glucose 1-phosphate + UTP + H(+) = UDP-alpha-D-glucose + diphosphate [RHEA:19889]
